A KEGG organism pathway
Organism: Thermocrinis ruber (Prokaryotes > Bacteria > Aquificota > Thermocrinis)
Genes are placed on KEGG's reference pathway by orthology. The organism may not use every step.

Reactions
  Pyruvate => (S)-2-Acetolactate. (S)-2-Acetolactate + CO2 <=> 2 Pyruvate (R00226, EC 2.2.1.6). Catalysed by acetolactate synthase I/II/III large subunit: THERU_02845; acetolactate synthase I/III small subunit: THERU_03265.
  Pyruvate => Acetyl-CoA. 2 Reduced ferredoxin + Acetyl-CoA + CO2 + 2 H+ <=> 2 Oxidized ferredoxin + Pyruvate + CoA (R01196, EC 1.2.7.1). Catalysed by pyruvate ferredoxin oxidoreductase alpha subunit: THERU_03295, THERU_06515; pyruvate ferredoxin oxidoreductase beta subunit: THERU_03300, THERU_06520; pyruvate ferredoxin oxidoreductase gamma subunit: THERU_03305, THERU_06525.

Name of this pathway: Butanoate metabolism - Thermocrinis ruber
KEGG pathway trd00650
Class: Metabolism > Carbohydrate metabolism
